Organism: Beta vulgaris
Source: MapMan bin assignment (PLAZA 5.0)

Chaperone component (1):
EL10Ac9g21736

Membrane anchor component PEX3 (1):
EL10Ac8g19603

PEX3-recruiting component PEX16 (1):
EL10Ac1g00976

MapMan bin: Protein translocation > peroxisome > PEX19 insertion system
Identifier: 23.4.2
Parent bin: Protein translocation > peroxisome
Child terms with annotated genes: Protein translocation > peroxisome > PEX19 insertion system > chaperone component PEX19 (1); Protein translocation > peroxisome > PEX19 insertion system > membrane anchor component PEX3 (1); Protein translocation > peroxisome > PEX19 insertion system > PEX3-recruiting component PEX16 (1)
